A KEGG organism pathway
Organism: Pantoea phytostimulans (Prokaryotes > Bacteria > Enterobacteria > Pantoea)
Projected from a reference pathway through KEGG orthologs, so not all of it need apply to this organism.
Only part of this genome's gene assignments is listed here.

Reaction sequence 1
1) Pyruvate => (S)-2-Acetolactate. (S)-2-Acetolactate + CO2 <=> 2 Pyruvate (R00226, EC 2.2.1.6). Catalysed by acetolactate synthase I/II/III large subunit: ilvG (ACF2G4_13690), ilvI (ACF2G4_17655); acetolactate synthase I/III small subunit: ilvN (ACF2G4_17660); acetolactate synthase II small subunit: ilvM (ACF2G4_13685).
2) (S)-2-Acetolactate <=> 3-Hydroxy-3-methyl-2-oxobutanoic acid (R05071, EC 1.1.1.86). Catalysed by ketol-acid reductoisomerase: ilvC (ACF2G4_13660).
3) 3-Hydroxy-3-methyl-2-oxobutanoic acid <=> (R)-2,3-Dihydroxy-3-methylbutanoate. (R)-2,3-Dihydroxy-3-methylbutanoate + NADP+ <=> 3-Hydroxy-3-methyl-2-oxobutanoic acid + NADPH + H+ (R04440, EC 1.1.1.86). Catalysed by ketol-acid reductoisomerase: ilvC.
- Alternative to steps 2-3: (S)-2-Acetolactate => (R)-2,3-Dihydroxy-3-methylbutanoate. (R)-2,3-Dihydroxy-3-methylbutanoate + NADP+ <=> (S)-2-Acetolactate + NADPH + H+ (R04439, EC 1.1.1.86). Catalysed by ketol-acid reductoisomerase: ilvC.
4) (R)-2,3-Dihydroxy-3-methylbutanoate => 3-Methyl-2-oxobutanoic acid. (R)-2,3-Dihydroxy-3-methylbutanoate <=> 3-Methyl-2-oxobutanoic acid + H2O (R04441, EC 4.2.1.9). Catalysed by dihydroxy-acid dehydratase: ilvD (ACF2G4_13675).
5) 3-Methyl-2-oxobutanoic acid => L-Valine. L-Valine + 2-Oxoglutarate <=> 3-Methyl-2-oxobutanoic acid + L-Glutamate (R01214, EC 2.6.1.42). Catalysed by branched-chain amino acid aminotransferase: ACF2G4_13680.
6) New starting compound: 2-Oxobutanoate => (S)-2-Aceto-2-hydroxybutanoate. Pyruvate + 2-Oxobutanoate <=> (S)-2-Aceto-2-hydroxybutanoate + CO2 (R08648, EC 2.2.1.6). Catalysed by acetolactate synthase I/II/III large subunit: ilvG, ilvI; acetolactate synthase I/III small subunit: ilvN; acetolactate synthase II small subunit: ilvM.
7) (S)-2-Aceto-2-hydroxybutanoate <=> (R)-3-Hydroxy-3-methyl-2-oxopentanoate (R05069, EC 1.1.1.86). Catalysed by ketol-acid reductoisomerase: ilvC.
8) (R)-3-Hydroxy-3-methyl-2-oxopentanoate <=> (R)-2,3-Dihydroxy-3-methylpentanoate. (R)-2,3-Dihydroxy-3-methylpentanoate + NADP+ <=> (R)-3-Hydroxy-3-methyl-2-oxopentanoate + NADPH + H+ (R05068, EC 1.1.1.86). Catalysed by ketol-acid reductoisomerase: ilvC.
9) (R)-2,3-Dihydroxy-3-methylpentanoate => (S)-3-Methyl-2-oxopentanoic acid. (R)-2,3-Dihydroxy-3-methylpentanoate <=> (S)-3-Methyl-2-oxopentanoic acid + H2O (R05070, EC 4.2.1.9). Catalysed by dihydroxy-acid dehydratase: ilvD.
10) (S)-3-Methyl-2-oxopentanoic acid => L-Isoleucine. L-Isoleucine + 2-Oxoglutarate <=> (S)-3-Methyl-2-oxopentanoic acid + L-Glutamate (R02199, EC 2.6.1.42). Catalysed by branched-chain amino acid aminotransferase: ACF2G4_13680.

Reaction sequence 2 (genes listed for only part of it)
1) 3-Methyl-2-oxobutanoic acid + Acetyl-CoA => alpha-Isopropylmalate. alpha-Isopropylmalate + CoA <=> Acetyl-CoA + 3-Methyl-2-oxobutanoic acid + H2O (R01213, EC 2.3.3.13). Catalysed by 2-isopropylmalate synthase: leuA (ACF2G4_04845), leuA (ACF2G4_17645).
2) alpha-Isopropylmalate <=> (2R,3S)-3-Isopropylmalate. alpha-Isopropylmalate <=> 2-Isopropylmaleate + H2O (R03968, EC 4.2.1.33). Catalysed by 3-isopropylmalate/(R)-2-methylmalate dehydratase large subunit: leuC (ACF2G4_17635); 3-isopropylmalate/(R)-2-methylmalate dehydratase small subunit: leuD (ACF2G4_17630). Then: (2R,3S)-3-Isopropylmalate <=> 2-Isopropylmaleate + H2O (R04001, EC 4.2.1.33). Catalysed by 3-isopropylmalate/(R)-2-methylmalate dehydratase large subunit: leuC; 3-isopropylmalate/(R)-2-methylmalate dehydratase small subunit: leuD.
3) (2R,3S)-3-Isopropylmalate => 4-Methyl-2-oxopentanoate. Reaction R04426 then R01652.

Further reactions
- L-Threonine => 2-Oxobutanoate. L-Threonine <=> 2-Oxobutanoate + Ammonia (R00996, EC 4.3.1.19). Catalysed by threonine dehydratase: ilvA (ACF2G4_13670).
- (R)-2-Methylmalate => 2-Methylmaleate. (R)-2-Methylmalate <=> 2-Methylmaleate + H2O (R03896, EC 4.2.1.35). Catalysed by 3-isopropylmalate/(R)-2-methylmalate dehydratase large subunit: leuC; 3-isopropylmalate/(R)-2-methylmalate dehydratase small subunit: leuD.
- 2-Methylmaleate => D-erythro-3-Methylmalate. 2-Methylmaleate + H2O <=> D-erythro-3-Methylmalate (R03898, EC 4.2.1.35). Catalysed by 3-isopropylmalate/(R)-2-methylmalate dehydratase large subunit: leuC; 3-isopropylmalate/(R)-2-methylmalate dehydratase small subunit: leuD.
- L-Leucine <=> 4-Methyl-2-oxopentanoate. L-Leucine + 2-Oxoglutarate <=> 4-Methyl-2-oxopentanoate + L-Glutamate (R01090, EC 2.6.1.42). Catalysed by branched-chain amino acid aminotransferase: ACF2G4_13680.

This pathway is Valine, leucine and isoleucine biosynthesis - Pantoea phytostimulans.
KEGG pathway pphi00290
Class: Metabolism > Amino acid metabolism

Modules complete in this genome
- Valine/isoleucine biosynthesis, pyruvate => valine / 2-oxobutanoate => isoleucine (M00019)
- Isoleucine biosynthesis, threonine => 2-oxobutanoate => isoleucine (M00570)
- Leucine biosynthesis, 2-oxoisovalerate => 2-oxoisocaproate (M00432)
